Organism: Agromyces seonyuensis. Proteins placed by automatic annotation (unreviewed entries).

Sub-pathway: FMN from riboflavin (ATP route)
Step 1 of 1: riboflavin kinase (EC 2.7.1.26); FAD synthase (EC 2.7.7.2). Genes: GB864_14505 (A0A6I4NZL3)
  riboflavin + ATP = FMN + ADP + H(+) [RHEA:14357]
  FMN + ATP + H(+) = FAD + diphosphate [RHEA:17237]

Pathway: FMN biosynthesis (cofactor biosynthesis) in Agromyces seonyuensis.
